Organism: Paenibacillus catalpae. Proteins placed by automatic annotation (unreviewed entries).

Other members. Genes: SAMN05216378_5536 (A0A1I2GY83)

Pathway: nitrate reduction (assimilation) (nitrogen metabolism) in Paenibacillus catalpae.
